Regulon: Pavir.2NG431300 targets (part 2 of 2)
Species: Panicum virgatum
Database: PlantRegMap

Genes with the motif in their promoter, continued:
Pavir.3KG219200 Pavir.5NG204300 Pavir.6KG136300 Pavir.7NG221300 Pavir.9NG191500 Pavir.4NG225500 Pavir.9KG148200 Pavir.8KG006300 Pavir.6KG256900 Pavir.7KG082100 Pavir.9KG267800 Pavir.4NG113600 Pavir.6NG215200 Pavir.2NG214400 Pavir.5KG651000 Pavir.6KG143600 Pavir.7NG345800 Pavir.8KG061100 Pavir.1KG531000 Pavir.1NG064600 Pavir.4NG020200 Pavir.1NG094000 Pavir.9KG514800 Pavir.2NG564200 Pavir.9NG544500
Pavir.5KG537000 Pavir.5KG218000 Pavir.4NG161400 Pavir.7KG195800 Pavir.7KG325900 Pavir.4KG219300 Pavir.2KG342700 Pavir.9NG770500 Pavir.7KG348800 Pavir.7NG113000 Pavir.3NG282100 Pavir.J316600 Pavir.3KG305100 Pavir.1NG286100 Pavir.5NG582900 Pavir.2NG503800 Pavir.J467400 Pavir.6KG137600 Pavir.2KG152800 Pavir.9KG401500 Pavir.8KG329800 Pavir.7KG130800 Pavir.3KG114300 Pavir.1NG049400 Pavir.8KG353600
Pavir.9NG403900 Pavir.9KG037900 Pavir.6NG082100 Pavir.5KG059200 Pavir.7NG427200 Pavir.9KG378600 Pavir.8KG374400 Pavir.7NG011200 Pavir.1KG256500 Pavir.2NG238600 Pavir.7NG215500 Pavir.2NG378500 Pavir.9NG024000 Pavir.2KG257400 Pavir.6NG247400 Pavir.J545200 Pavir.2KG367900 Pavir.1NG124500 Pavir.6NG161400 Pavir.1NG010600 Pavir.7KG314600 Pavir.6KG277800 Pavir.8KG137300 Pavir.5KG438600 Pavir.5KG291300
Pavir.4KG294400 Pavir.J651100 Pavir.J730800 Pavir.7KG296100 Pavir.8NG234400 Pavir.5NG030000 Pavir.6KG053400 Pavir.1KG223900 Pavir.1NG152700 Pavir.1KG035200 Pavir.9KG305300 Pavir.4NG263000 Pavir.2NG145800 Pavir.7KG025700 Pavir.9KG206700 Pavir.1NG184400 Pavir.5NG583500 Pavir.3KG106400 Pavir.9KG360800 Pavir.6KG186800 Pavir.9KG641100 Pavir.1KG138700 Pavir.2NG232700 Pavir.9NG115400 Pavir.2NG595000
Pavir.6KG365800 Pavir.1NG388600 Pavir.8KG239000 Pavir.9NG649900 Pavir.8KG242600 Pavir.8NG332000 Pavir.J091600 Pavir.5KG048700 Pavir.7KG227400 Pavir.J210600 Pavir.6NG371900 Pavir.1KG357900 Pavir.8NG275900 Pavir.3NG227100 Pavir.3KG409200 Pavir.2NG173400 Pavir.9KG234000 Pavir.6KG128000 Pavir.5NG402700 Pavir.8KG321900 Pavir.9KG208000 Pavir.6KG208300 Pavir.9NG699500 Pavir.3NG318000 Pavir.9NG616500
Pavir.4NG174400 Pavir.2KG188900 Pavir.2KG545600 Pavir.4KG380000 Pavir.9NG378700 Pavir.2KG346500 Pavir.8KG115000 Pavir.5KG478100 Pavir.9KG346900 Pavir.9NG546100 Pavir.1KG157800 Pavir.5KG024200 Pavir.2KG056800 Pavir.5KG534100 Pavir.2KG146200 Pavir.1NG018400 Pavir.1NG154600 Pavir.2NG599000 Pavir.8NG159500 Pavir.9KG400600 Pavir.1KG497600 Pavir.9NG552400 Pavir.5NG647000 Pavir.2KG512800 Pavir.6KG087200
Pavir.1NG424800 Pavir.5NG339300 Pavir.8NG198200 Pavir.4NG208800 Pavir.2NG540800 Pavir.3KG235400 Pavir.1KG338700 Pavir.3NG146300 Pavir.8KG112200 Pavir.3KG200100 Pavir.3KG044900 Pavir.9KG136500 Pavir.5NG272600 Pavir.4KG312800 Pavir.9NG280000 Pavir.9NG742300 Pavir.5NG000300 Pavir.9KG263400 Pavir.5KG197300 Pavir.2NG529700 Pavir.2NG637600 Pavir.4KG123400 Pavir.2NG595400 Pavir.7KG143600 Pavir.7KG122900
Pavir.1NG084900 Pavir.6NG267600 Pavir.5KG125700 Pavir.6NG054200 Pavir.2NG035600 Pavir.4KG223400 Pavir.8KG025100 Pavir.9NG068000 Pavir.3KG064900 Pavir.1KG424300 Pavir.9NG154500 Pavir.5NG201800 Pavir.5NG294700 Pavir.J647200 Pavir.J385200 Pavir.1NG032700 Pavir.3NG060600 Pavir.1KG539800 Pavir.3KG064800 Pavir.8KG318900 Pavir.5KG671600 Pavir.1NG180000 Pavir.5NG525000 Pavir.9NG260100 Pavir.3KG529300
Pavir.4KG029800 Pavir.7KG238900 Pavir.9NG625400 Pavir.4KG131300 Pavir.7KG295700 Pavir.4KG060800 Pavir.1NG342500 Pavir.6NG083900 Pavir.5NG504100 Pavir.4KG257000 Pavir.6KG140700 Pavir.3KG420000 Pavir.9NG199700 Pavir.4KG139600 Pavir.8KG312600 Pavir.9KG532000 Pavir.7NG303000 Pavir.1KG251400 Pavir.3NG300200 Pavir.9KG523800 Pavir.5NG089900 Pavir.5KG681500 Pavir.7KG423400 Pavir.8NG083100 Pavir.7NG177900
Pavir.4KG253100 Pavir.1NG121600 Pavir.7KG103700 Pavir.9NG280100 Pavir.3NG170200 Pavir.5KG703400 Pavir.8KG350500 Pavir.J168800 Pavir.6NG176200 Pavir.9KG121500 Pavir.7NG136500 Pavir.J186700 Pavir.7KG392600 Pavir.8KG121600 Pavir.J362300 Pavir.J697300 Pavir.2KG592100 Pavir.9NG468400 Pavir.2KG082600 Pavir.4KG306600 Pavir.1KG171500 Pavir.1NG437500 Pavir.7NG164500 Pavir.1KG149100 Pavir.5KG757900
Pavir.9KG225800 Pavir.2NG131700 Pavir.6KG246500 Pavir.1NG493500 Pavir.8KG194100 Pavir.J172800 Pavir.9KG040100 Pavir.4NG219400 Pavir.6KG250200 Pavir.1KG291400 Pavir.9KG253500 Pavir.6KG287800 Pavir.3KG022400 Pavir.1NG028700 Pavir.1KG215900 Pavir.3KG279300 Pavir.9KG048800 Pavir.5KG348500 Pavir.9KG629400 Pavir.2NG569600 Pavir.4NG175900 Pavir.4NG339800 Pavir.8KG249000 Pavir.9NG478900 Pavir.2NG486600
Pavir.2NG202900 Pavir.7KG281200 Pavir.6NG346600 Pavir.J328600 Pavir.4NG170100 Pavir.3KG024100 Pavir.5NG023100 Pavir.J043300 Pavir.9NG680300 Pavir.1KG043200 Pavir.9KG559600 Pavir.9KG545100 Pavir.9NG062600 Pavir.J708000 Pavir.4NG032100 Pavir.1NG157700 Pavir.J232200 Pavir.J065000 Pavir.5KG219300 Pavir.9KG461800 Pavir.9KG345600 Pavir.J347300 Pavir.J536900 Pavir.2NG611300 Pavir.2NG645500
Pavir.3KG168500 Pavir.6KG119500 Pavir.4NG054700 Pavir.2NG360400 Pavir.5KG388500 Pavir.4KG303400 Pavir.7NG055600 Pavir.1KG299200 Pavir.7KG095300 Pavir.4KG209100 Pavir.8NG174200 Pavir.2NG061800 Pavir.1NG273700 Pavir.1NG107400 Pavir.3KG460900 Pavir.2KG188300 Pavir.9KG433600 Pavir.9NG453500 Pavir.2KG054600 Pavir.5KG345800 Pavir.3KG316600 Pavir.7KG407400 Pavir.2NG329000 Pavir.2NG350800 Pavir.4KG173400
Pavir.9NG326000 Pavir.9NG104500 Pavir.2NG602700 Pavir.1NG157500 Pavir.6KG191900 Pavir.8NG045600 Pavir.9NG604100 Pavir.3KG171400 Pavir.1KG470000 Pavir.1KG323500 Pavir.2KG501800 Pavir.1NG366100 Pavir.1NG509500 Pavir.7NG006900 Pavir.6KG168900 Pavir.5NG165900 Pavir.9NG737100 Pavir.2NG023100 Pavir.2NG583600 Pavir.9KG467100 Pavir.1NG366600 Pavir.8NG085100 Pavir.8KG114400 Pavir.1KG163900 Pavir.7NG058100
Pavir.9KG649700 Pavir.1KG166100 Pavir.4NG099800 Pavir.4KG258200 Pavir.9NG382200 Pavir.9NG300100 Pavir.9KG225200 Pavir.J158000 Pavir.5NG100900 Pavir.6KG200400 Pavir.7KG090100 Pavir.3NG297700 Pavir.9NG068500 Pavir.4KG286500 Pavir.5KG126700 Pavir.6KG148300 Pavir.2KG475800 Pavir.1KG077400 Pavir.J179300 Pavir.2NG161700 Pavir.1NG026600 Pavir.5NG076500 Pavir.2NG235900 Pavir.2KG187800 Pavir.3KG344000
Pavir.3NG263000 Pavir.5NG353300 Pavir.2KG082400 Pavir.4NG120300 Pavir.J257100 Pavir.6NG360100 Pavir.5KG363300 Pavir.6NG172000 Pavir.1KG190800 Pavir.J192100 Pavir.J267900 Pavir.8KG066800 Pavir.6KG030400 Pavir.3KG256400 Pavir.5NG076600 Pavir.9NG237800 Pavir.9KG433700 Pavir.J322800 Pavir.5NG557500 Pavir.1NG108100 Pavir.1NG561700 Pavir.1KG100700 Pavir.1NG212600 Pavir.7NG056700 Pavir.4NG129400
Pavir.6KG374300 Pavir.8NG180200 Pavir.1NG030300 Pavir.7KG391700 Pavir.2NG632600 Pavir.6NG054800 Pavir.6KG069200 Pavir.5KG690300 Pavir.2NG377800 Pavir.6NG298300 Pavir.7NG257300 Pavir.9NG343600 Pavir.J574300 Pavir.7KG207400 Pavir.2NG210400 Pavir.9NG663100 Pavir.3NG316800 Pavir.J758100 Pavir.9NG284700 Pavir.3NG206800 Pavir.4KG097800 Pavir.9KG596200 Pavir.1KG146700 Pavir.6KG324100 Pavir.9NG477900
Pavir.3KG059200 Pavir.6NG276500 Pavir.9NG317400 Pavir.3KG140400 Pavir.5NG165300 Pavir.J286400 Pavir.2KG114700 Pavir.2NG356900 Pavir.1NG330800 Pavir.8NG203200 Pavir.2NG489000 Pavir.3KG197900 Pavir.8NG078100 Pavir.6NG045800 Pavir.5KG756800 Pavir.5NG048500 Pavir.4NG159500 Pavir.3KG334500 Pavir.9KG029200 Pavir.4NG046100 Pavir.2KG111500 Pavir.2KG473100 Pavir.9KG062500 Pavir.1KG168900 Pavir.8NG197200
Pavir.9KG421800 Pavir.8KG092000 Pavir.J151900 Pavir.6NG298500 Pavir.3NG024500 Pavir.4NG029300 Pavir.5KG086300 Pavir.7NG242000 Pavir.6NG070200 Pavir.5NG005000 Pavir.9NG775000 Pavir.1NG335300 Pavir.6KG164000 Pavir.2KG182200 Pavir.2NG481600 Pavir.3KG253400 Pavir.5NG588000 Pavir.9KG151700 Pavir.2KG332300 Pavir.3NG111100 Pavir.7NG437300 Pavir.3KG130300 Pavir.1NG165000 Pavir.7KG375800 Pavir.1KG412500
Pavir.9KG202000 Pavir.5KG105700 Pavir.8NG061200 Pavir.5NG438500 Pavir.2KG140100 Pavir.2KG001300 Pavir.5KG150900 Pavir.8NG023900 Pavir.5NG156100 Pavir.6KG118300 Pavir.7KG134700 Pavir.7NG030300 Pavir.2NG558100 Pavir.9NG226300 Pavir.2KG411200 Pavir.3KG039400 Pavir.2KG069600 Pavir.6KG018800 Pavir.9NG614600 Pavir.2KG271100 Pavir.7NG128000 Pavir.4KG353600 Pavir.5NG130100 Pavir.1NG044200 Pavir.2NG168000
Pavir.5NG357800 Pavir.6KG110700 Pavir.1NG338000 Pavir.1NG137800 Pavir.2KG560200 Pavir.J144300 Pavir.5KG668500 Pavir.1KG519500 Pavir.9NG177700 Pavir.1KG412400 Pavir.J108400 Pavir.1KG045100 Pavir.2NG524300 Pavir.8NG062100 Pavir.6KG200800 Pavir.9NG498500 Pavir.6NG182300 Pavir.2KG576800 Pavir.9NG678500 Pavir.8NG084100 Pavir.4KG363600 Pavir.2KG094400 Pavir.7NG310700 Pavir.7NG088700 Pavir.5KG737900
Pavir.8KG342600 Pavir.J218300 Pavir.8KG369800 Pavir.1NG459900 Pavir.2NG393600 Pavir.7KG302600 Pavir.9KG076100 Pavir.3KG199400 Pavir.9KG233300 Pavir.2KG297900 Pavir.5NG496600 Pavir.3NG222700 Pavir.7KG254200 Pavir.1NG297600 Pavir.1NG444900 Pavir.5KG537900 Pavir.9NG084900 Pavir.1NG389100 Pavir.5NG062800 Pavir.5NG286400 Pavir.9NG848800 Pavir.9NG632200 Pavir.J660300 Pavir.6NG235100 Pavir.8KG383000
Pavir.2NG256200 Pavir.J274700 Pavir.8KG148600 Pavir.1NG371700 Pavir.5NG496700 Pavir.J151300 Pavir.2NG608600 Pavir.6NG065500 Pavir.3KG031000 Pavir.9NG128500 Pavir.1KG014500 Pavir.3NG014900 Pavir.8KG090300 Pavir.2NG374200 Pavir.6NG214600 Pavir.8KG218600 Pavir.1NG382200 Pavir.5NG147100 Pavir.6KG056800 Pavir.5NG155100 Pavir.1NG013100 Pavir.2KG431500 Pavir.3KG084600 Pavir.3KG552700 Pavir.4NG071100
Pavir.1KG461800 Pavir.2NG604800 Pavir.4KG258600 Pavir.1KG132500 Pavir.9KG644900 Pavir.J432300 Pavir.9KG208400 Pavir.6KG037900 Pavir.1NG222000 Pavir.J243300 Pavir.3KG057200 Pavir.1KG072800 Pavir.6NG226500 Pavir.2KG545500 Pavir.3KG321300 Pavir.5NG269100 Pavir.5KG292000 Pavir.9KG586700 Pavir.3NG026100 Pavir.9NG398800 Pavir.1KG220500 Pavir.9KG298900 Pavir.1KG479600 Pavir.5KG627000 Pavir.6KG148700
Pavir.5NG293000 Pavir.9NG148500 Pavir.4KG031400 Pavir.9NG713500 Pavir.5NG630100 Pavir.5NG256600 Pavir.1NG061100 Pavir.8KG122000 Pavir.5KG762400 Pavir.6NG115400 Pavir.6KG058800 Pavir.J032700 Pavir.7NG045100 Pavir.7KG169400 Pavir.6NG016100 Pavir.6NG255200 Pavir.6KG245100 Pavir.7KG003900 Pavir.1NG438700 Pavir.5KG607300 Pavir.7NG262600 Pavir.3KG332900 Pavir.7NG359100 Pavir.9KG033400 Pavir.9KG121400
Pavir.J484100 Pavir.6NG151700 Pavir.5NG143100 Pavir.4KG372000 Pavir.8KG012600 Pavir.9KG570300 Pavir.2NG184600 Pavir.6KG027600 Pavir.4KG052900 Pavir.8KG239900 Pavir.9NG391700 Pavir.9KG409400 Pavir.8NG160100 Pavir.2NG378400 Pavir.J509200 Pavir.2KG355000 Pavir.8KG168100 Pavir.3NG114000 Pavir.5NG483400 Pavir.3KG439000 Pavir.6NG254200 Pavir.7NG359200 Pavir.6KG249200 Pavir.2NG062400 Pavir.1KG051300
Pavir.4KG372100 Pavir.2KG463100 Pavir.5NG530900 Pavir.6KG370300 Pavir.9NG151200 Pavir.3KG330900 Pavir.3KG464500 Pavir.6KG197700 Pavir.9NG109500 Pavir.4KG160800 Pavir.2KG087600 Pavir.J581500 Pavir.4KG133000 Pavir.9KG548900 Pavir.9NG110100 Pavir.9NG269800 Pavir.1NG248900 Pavir.3KG083300 Pavir.9NG461900 Pavir.1NG376300 Pavir.9NG337600 Pavir.8KG098900 Pavir.9NG291500 Pavir.3NG082800 Pavir.2KG186700
Pavir.6KG392300 Pavir.7KG188200 Pavir.9NG141500 Pavir.2NG197100 Pavir.9NG082700 Pavir.3KG092500 Pavir.8KG120200 Pavir.2KG081700 Pavir.6NG117800 Pavir.7NG079300 Pavir.1KG006800 Pavir.7KG315200 Pavir.1KG207900 Pavir.6NG174300 Pavir.9KG647200 Pavir.9KG418600 Pavir.3KG165400 Pavir.9NG496900 Pavir.2KG480400 Pavir.6NG288800 Pavir.2NG650800 Pavir.2NG562500 Pavir.2NG378800 Pavir.9NG639100 Pavir.2NG524800
Pavir.5NG114700 Pavir.5NG575700 Pavir.1KG324900 Pavir.9NG089300 Pavir.5NG004700 Pavir.2KG077900 Pavir.5NG348800 Pavir.5NG490500 Pavir.9NG853000 Pavir.2KG452100 Pavir.1NG120100 Pavir.5NG410200 Pavir.1NG292800 Pavir.1NG013200 Pavir.3NG306400 Pavir.2NG472100 Pavir.7KG063500 Pavir.2NG210500 Pavir.4KG206700 Pavir.3KG199300 Pavir.5KG207700 Pavir.2KG412200 Pavir.6NG165700 Pavir.3KG558400 Pavir.7NG104500
Pavir.J012800 Pavir.3KG175900 Pavir.5KG577200 Pavir.1NG438300 Pavir.3KG510000 Pavir.3NG149600 Pavir.7NG122800 Pavir.5NG332100 Pavir.1NG194300 Pavir.9KG037100 Pavir.J700400 Pavir.9NG070000 Pavir.9NG474000 Pavir.3NG250300 Pavir.8NG113800 Pavir.7KG003200 Pavir.1NG517700 Pavir.3KG494700 Pavir.7NG177800 Pavir.1NG530400 Pavir.7KG064400 Pavir.5KG396600 Pavir.4KG302500 Pavir.5KG316000 Pavir.6NG342000
Pavir.5KG539700 Pavir.2NG020400 Pavir.8KG211400 Pavir.9NG453000 Pavir.4KG120900 Pavir.9KG091600 Pavir.5KG752100 Pavir.3KG084400 Pavir.6KG378100 Pavir.2KG386800 Pavir.J742000 Pavir.1KG519600 Pavir.9NG601400 Pavir.8NG223000 Pavir.4KG058300 Pavir.9NG706200 Pavir.5NG200400 Pavir.9NG723400 Pavir.5KG361700 Pavir.8KG176900 Pavir.2KG491000 Pavir.9NG693000 Pavir.9NG790200 Pavir.9NG064400 Pavir.4KG367500
Pavir.1NG159000 Pavir.6NG123200 Pavir.2NG363600 Pavir.9KG510000 Pavir.2NG374000 Pavir.9NG464300 Pavir.2NG600900 Pavir.7NG422400 Pavir.9KG436200 Pavir.7KG244800 Pavir.1KG302400 Pavir.6NG218200 Pavir.5KG632800 Pavir.5NG581700 Pavir.6KG276000 Pavir.2NG606800 Pavir.2NG194700 Pavir.5NG631700 Pavir.9KG384700 Pavir.J622600 Pavir.6NG318300 Pavir.1KG237800 Pavir.1NG181800 Pavir.J470300 Pavir.1NG295800
Pavir.2NG204800 Pavir.1KG482500 Pavir.1KG479300 Pavir.3KG235300 Pavir.6KG007300 Pavir.7NG219800 Pavir.6KG358900 Pavir.1KG050400 Pavir.5NG472500 Pavir.3NG195800 Pavir.J436300 Pavir.8NG267800 Pavir.8NG054400 Pavir.9KG414900 Pavir.2NG606600 Pavir.1KG487900 Pavir.1KG163800 Pavir.1KG267300 Pavir.7NG255800 Pavir.3NG008600 Pavir.1KG038500 Pavir.4KG265800 Pavir.2KG221300 Pavir.9NG609300 Pavir.6KG210400
Pavir.5KG021100 Pavir.J388700 Pavir.5NG138700 Pavir.9NG769900 Pavir.9NG373200 Pavir.6KG239800 Pavir.5NG031500 Pavir.3NG059600 Pavir.9NG127700 Pavir.3NG116700 Pavir.9KG038300 Pavir.9NG578300 Pavir.5NG396700 Pavir.1KG414500 Pavir.4NG293400 Pavir.1KG230800 Pavir.3KG486900 Pavir.2KG533600 Pavir.1KG208900 Pavir.6KG293600 Pavir.8KG033200 Pavir.3NG242800 Pavir.4NG094500 Pavir.1NG325200 Pavir.7NG002400
Pavir.3NG117500 Pavir.3NG140700 Pavir.5KG003500 Pavir.8KG241800 Pavir.5KG658000 Pavir.4NG298800 Pavir.8NG124800 Pavir.9NG396100 Pavir.3KG465800 Pavir.9KG619200 Pavir.4NG121800 Pavir.5KG558300 Pavir.6KG009800 Pavir.8NG101800 Pavir.4NG198300
